One subsystem of EMBL GEMs Methyloceanibacter methanicus R 67174, a genome-scale metabolic model of Methyloceanibacter methanicus R 67174: 16 reactions and 2 genes.
The model file names no subsystems; reactions are grouped by the subsystem or pathway that their identifiers have in BiGG, VMH, KEGG or MetaCyc, so a group may be only a fragment of its pathway.

reaction | equation | compartment | EC | gene rule | PMID
3 Hydroxyacyl ACPCoA Transacylase | (R)-3-Hydroxyoctanoyl-[acyl-carrier protein] + CoA <-> Acyl carrier protein + (R)-Hydroxyoctanoyl-CoA | cytosol | - | - | -
PHAPC80 | (R)-Hydroxyoctanoyl-CoA + Medium-chain length Polyhydroxyalkanoate growing. -> CoA + C8:0-Medium-chain length Polyhydroxyalkanoate. | cytosol | - | WP_083240334.1 | -
DPHAPC80 | CoA + C8:0-Medium-chain length Polyhydroxyalkanoate. -> (R)-Hydroxyoctanoyl-CoA + Medium-chain length Polyhydroxyalkanoate growing. | cytosol | - | - | -
3R  3 Hydroxyacyl CoANADP oxidoreductase | 3-Oxooctanoyl-CoA + H+ + NADPH <-> NADP+ + (R)-Hydroxyoctanoyl-CoA | cytosol | 1.1.1.36 | WP_069436507.1 | -
PHAPC100 | (R)-Hydroxydecanoyl-CoA + Medium-chain length Polyhydroxyalkanoate growing. -> CoA + C10:0-Medium-chain length Polyhydroxyalkanoate. | cytosol | - | WP_083240334.1 | -
DPHAPC100 | CoA + C10:0-Medium-chain length Polyhydroxyalkanoate. -> (R)-Hydroxydecanoyl-CoA + Medium-chain length Polyhydroxyalkanoate growing. | cytosol | - | - | -
PHAPC120 | (R)-3-Hydroxydodecanoyl-CoA + Medium-chain length Polyhydroxyalkanoate growing. -> CoA + C12:0-Medium-chain length Polyhydroxyalkanoate. | cytosol | - | WP_083240334.1 | -
DPHAPC120 | CoA + C12:0-Medium-chain length Polyhydroxyalkanoate. -> (R)-3-Hydroxydodecanoyl-CoA + Medium-chain length Polyhydroxyalkanoate growing. | cytosol | - | - | -
PHAPC121 | (R)-Hydroxydodecanoyl-5-en-CoA + Medium-chain length Polyhydroxyalkanoate growing. -> CoA + C12:1-Medium-chain length Polyhydroxyalkanoate. | cytosol | - | WP_083240334.1 | -
DPHAPC121 | CoA + C12:1-Medium-chain length Polyhydroxyalkanoate. -> (R)-Hydroxydodecanoyl-5-en-CoA + Medium-chain length Polyhydroxyalkanoate growing. | cytosol | - | - | -
PHAPC140 | (R)-3-hydroxytetradecanoyl-coa + Medium-chain length Polyhydroxyalkanoate growing. -> CoA + C14:0-Medium-chain length Polyhydroxyalkanoate. | cytosol | - | WP_083240334.1 | -
DPHAPC140 | CoA + C14:0-Medium-chain length Polyhydroxyalkanoate. -> (R)-3-hydroxytetradecanoyl-coa + Medium-chain length Polyhydroxyalkanoate growing. | cytosol | - | - | -
PHAPC141 | (R)-3-hydroxy-cis-myristol-7-eoyl-CoA + Medium-chain length Polyhydroxyalkanoate growing. -> CoA + C14:1-Medium-chain length Polyhydroxyalkanoate. | cytosol | - | WP_083240334.1 | -
DPHAPC141 | CoA + C14:1-Medium-chain length Polyhydroxyalkanoate. -> (R)-3-hydroxy-cis-myristol-7-eoyl-CoA + Medium-chain length Polyhydroxyalkanoate growing. | cytosol | - | - | -
PHAPC60 | (R)-Hydroxyhexanoyl-CoA + Medium-chain length Polyhydroxyalkanoate growing. -> CoA + C6:0-Medium-chain length Polyhydroxyalkanoate | cytosol | - | WP_083240334.1 | -
DPHAPC60 | CoA + C6:0-Medium-chain length Polyhydroxyalkanoate -> (R)-Hydroxyhexanoyl-CoA + Medium-chain length Polyhydroxyalkanoate growing. | cytosol | - | - | -

Genes: WP_083240334.1, WP_069436507.1

Subsystem: PHAs Metabolism